Organism: Candidatus Uabimicrobium amorphum. Proteins placed by automatic annotation (unreviewed entries).

Sub-pathway: 3-deoxy-D-manno-octulosonate from D-ribulose 5-phosphate
Step 2 of 3: 3-deoxy-8-phosphooctulonate synthase (EC 2.5.1.55). Genes: UABAM_02053 (A0A5S9IMD0)
  D-arabinose 5-phosphate + phosphoenolpyruvate + H2O = 3-deoxy-alpha-D-manno-2-octulosonate-8-phosphate + phosphate [RHEA:14053]

Pathway: 3-deoxy-D-manno-octulosonate biosynthesis (carbohydrate biosynthesis) in Candidatus Uabimicrobium amorphum.
